Carnitine metabolism in Burkholderia dolosa

Class: Amine and polyamine metabolism. Proteins placed by automatic annotation (unreviewed entries).

Member: carnitine 3-dehydrogenase (EC 1.1.1.108). Genes: I6K02_23865 (A0A892ICC9)
  carnitine + NAD(+) = 3-dehydrocarnitine + NADH + H(+) [RHEA:19265]
